# DNA damage response > nonhomologous end-joining (NHEJ) repair > protein ADP-ribosyltransferase (PARP3)

Organism: Capsicum annuum
Source: MapMan bin assignment (PLAZA 5.0)

Genes assigned to this bin (1):
- CAN.G942.10

Identifier: 14.4.4
Parent bin: DNA damage response > nonhomologous end-joining (NHEJ) repair
